Trehalose biosynthesis in Nocardioides luteus

Class: Glycan biosynthesis. Proteins placed by automatic annotation (unreviewed entries).

Member: trehalose-phosphatase (EC 3.1.3.12). Genes: UG56_020225 (A0A1J4N031)
  alpha,alpha-trehalose 6-phosphate + H2O = alpha,alpha-trehalose + phosphate [RHEA:23420]
